Complex: Predicted complex COBLL1-PACSIN1-PACSIN2-THG1L
Organism: Homo sapiens
Complex Portal accession: CPX-23228

Components:
1. COBLL1 (Cordon-bleu protein-like 1, UniProt Q53SF7)
2. PACSIN1 (Protein kinase C and casein kinase substrate in neurons protein 1, UniProt Q9BY11)
3. THG1L (Probable tRNA(His) guanylyltransferase, UniProt Q9NWX6)
4. PACSIN2 (Protein kinase C and casein kinase substrate in neurons protein 2, UniProt Q9UNF0)

hu.MAP: huMAP3_02960.1
Evidence: machine learning method evidence used in automatic assertion (ECO:0008004)